RNA biosynthesis > DNA-binding transcriptional regulation > zinc-coordinating DNA-binding domain > ZAT transcription factor
Solanum tuberosum, MapMan bin assignment (Mercator4 v7, UniTato)

Identifier: 14.5.2.8
Parent bin: RNA biosynthesis > DNA-binding transcriptional regulation > zinc-coordinating DNA-binding domain

Genes assigned to this bin (45):
Soltu.DM.01G008330, Soltu.DM.01G031460, Soltu.DM.01G031470, Soltu.DM.01G046560, Soltu.DM.02G009720, Soltu.DM.02G031060, Soltu.DM.03G014070, Soltu.DM.03G029570, Soltu.DM.03G036120, Soltu.DM.04G000580, Soltu.DM.04G026510, Soltu.DM.04G032780, Soltu.DM.05G000590, Soltu.DM.05G020620, Soltu.DM.05G025220, Soltu.DM.05G025230, Soltu.DM.05G026190, Soltu.DM.06G005080, Soltu.DM.06G017600, Soltu.DM.06G018000, Soltu.DM.06G030160, Soltu.DM.06G031190, Soltu.DM.06G031200, Soltu.DM.07G008170, Soltu.DM.08G024830,
Soltu.DM.08G024840, Soltu.DM.09G005110, Soltu.DM.09G013210, Soltu.DM.09G014860, Soltu.DM.10G006230, Soltu.DM.10G007480, Soltu.DM.10G007610, Soltu.DM.10G024590, Soltu.DM.11G004610, Soltu.DM.11G020840, Soltu.DM.11G026500, Soltu.DM.11G026510, Soltu.DM.11G026520, Soltu.DM.11G026530, Soltu.DM.11G026550, Soltu.DM.11G026560, Soltu.DM.11G026570, Soltu.DM.12G006170, Soltu.DM.12G006180, Sotub08g024350
